Reactions with no subsystem in Lelliottia amnigena (part 3 of 4)
Subsystem of Lelliottia_amnigena_S28_bc28__testmultiplegenomes_RAST_fbamodel_SEED_model (TheMEMOLab/SalmonMicrobialGenomeAtlas_SMGA), a genome-scale metabolic model of Lelliottia amnigena. It holds 377 reactions and 307 genes.

- ATP + octadecenoate + 2-Acyl-sn-glycero-3-phosphoglycerol octadec-11-enoyl => PPi + AMP + H+ + Phosphatidylglycerol dioctadec-11-enoyl in the cytosol_0. 2-acyl-glycerophospho-glycerol acyltransferase (n-C18:1) (EC 2.3.1.40), encoded by Lelliottia_amnigena_S28_bc28__testmultiplegenomes.RAST.CDS.3273 or Lelliottia_amnigena_S28_bc28__testmultiplegenomes.RAST.CDS.3273.
- ATP + octadecenoate + 2-Acyl-sn-glycero-3-phosphoethanolamine octadec-11-enoyl => PPi + AMP + H+ + phosphatidylethanolamine dioctadec-11-enoyl in the cytosol_0. 2-acyl-glycerophospho-ethanolamine acyltransferase (n-C18:1) (EC 2.3.1.40), encoded by Lelliottia_amnigena_S28_bc28__testmultiplegenomes.RAST.CDS.3273 or Lelliottia_amnigena_S28_bc28__testmultiplegenomes.RAST.CDS.3273.
- ATP + CoA + octadecenoate => PPi + AMP + Octadecenoyl-CoA in the cytosol_0. fatty-acid--CoA ligase (octadecenoate), encoded by Lelliottia_amnigena_S28_bc28__testmultiplegenomes.RAST.CDS.321 or Lelliottia_amnigena_S28_bc28__testmultiplegenomes.RAST.CDS.4333 or Lelliottia_amnigena_S28_bc28__testmultiplegenomes.RAST.CDS.320.
- => DNA replication in the cytosol_0. DNA replication, encoded by Lelliottia_amnigena_S28_bc28__testmultiplegenomes.RAST.CDS.1453 or (Lelliottia_amnigena_S28_bc28__testmultiplegenomes.RAST.CDS.2292 and Lelliottia_amnigena_S28_bc28__testmultiplegenomes.RAST.CDS.2294 and (Lelliottia_amnigena_S28_bc28__testmultiplegenomes.RAST.CDS.1278 or Lelliottia_amnigena_S28_bc28__testmultiplegenomes.RAST.CDS.1279) and Lelliottia_amnigena_S28_bc28__testmultiplegenomes.RAST.CDS.1996 and Lelliottia_amnigena_S28_bc28__testmultiplegenomes.RAST.CDS.2435 and Lelliottia_amnigena_S28_bc28__testmultiplegenomes.RAST.CDS.617 and Lelliottia_amnigena_S28_bc28__testmultiplegenomes.RAST.CDS.1072 and Lelliottia_amnigena_S28_bc28__testmultiplegenomes.RAST.CDS.4519 and (Lelliottia_amnigena_S28_bc28__testmultiplegenomes.RAST.CDS.1479 or Lelliottia_amnigena_S28_bc28__testmultiplegenomes.RAST.CDS.1480) and Lelliottia_amnigena_S28_bc28__testmultiplegenomes.RAST.CDS.3817 and Lelliottia_amnigena_S28_bc28__testmultiplegenomes.RAST.CDS.2295) or (Lelliottia_amnigena_S28_bc28__testmultiplegenomes.RAST.CDS.4292 or Lelliottia_amnigena_S28_bc28__testmultiplegenomes.RAST.CDS.4082) or (Lelliottia_amnigena_S28_bc28__testmultiplegenomes.RAST.CDS.1611 or Lelliottia_amnigena_S28_bc28__testmultiplegenomes.RAST.CDS.1610) or Lelliottia_amnigena_S28_bc28__testmultiplegenomes.RAST.CDS.1689 or Lelliottia_amnigena_S28_bc28__testmultiplegenomes.RAST.CDS.2871 or Lelliottia_amnigena_S28_bc28__testmultiplegenomes.RAST.CDS.3027.
- H2O + ATP + GTP + Sulfate => Phosphate + PPi + GDP + H+ + APS in the cytosol_0. Sulfate adenyltransferase, encoded by Lelliottia_amnigena_S28_bc28__testmultiplegenomes.RAST.CDS.3336 and Lelliottia_amnigena_S28_bc28__testmultiplegenomes.RAST.CDS.3337.
- NADP + L-Allothreonine <=> NADPH + H+ + L-2-Amino-acetoacetate in the cytosol_0. L-allo-threonine dehydrogenase, encoded by Lelliottia_amnigena_S28_bc28__testmultiplegenomes.RAST.CDS.140 or Lelliottia_amnigena_S28_bc28__testmultiplegenomes.RAST.CDS.139.
- Succinylbenzoyl-CoA => CoA + 1-4-Dihydroxy-2-naphthoate in the cytosol_0. O-Succinylbenzoyl-CoA 1,4-dihydroxy-2-naphthoate-lyase (EC 4.1.3.36), encoded by Lelliottia_amnigena_S28_bc28__testmultiplegenomes.RAST.CDS.3802.
- 12-methyl-3-hydroxy-tetra-decanoyl-ACP <=> H2O + 12-methyl-trans-tetra-dec-2-enoyl-ACP in the cytosol_0. 12-methyl-3-hydroxy-tetra-decanoyl-ACP hydro-lyase (EC 4.2.1.0), encoded by Lelliottia_amnigena_S28_bc28__testmultiplegenomes.RAST.CDS.766.
- NADH + H+ + 12-methyl-trans-tetra-dec-2-enoyl-ACP => NAD + 12-methyl-tetra-decanoyl-ACP in the cytosol_0. 12-methyl-trans-tetra-dec-2-enoyl-ACP:NAD+ oxidoreductase (A-specific) (EC 1.3.1.0), encoded by Lelliottia_amnigena_S28_bc28__testmultiplegenomes.RAST.CDS.4539.
- H2O + LACT <=> D-Glucose + Galactose in the cytosol_0. Lactose galactohydrolase (EC 3.2.1.108, 3.2.1.23), encoded by Lelliottia_amnigena_S28_bc28__testmultiplegenomes.RAST.CDS.1302 or Lelliottia_amnigena_S28_bc28__testmultiplegenomes.RAST.CDS.1301.
- H2O + Maltopentaose <=> D-Glucose + Maltotetraose in the cytosol_0. Maltodextrin glucosidase (maltopentaose), encoded by Lelliottia_amnigena_S28_bc28__testmultiplegenomes.RAST.CDS.1369.
- H2O + Maltohexaose <=> D-Glucose + Maltopentaose in the cytosol_0. Maltodextrin glucosidase (maltohexaose), encoded by Lelliottia_amnigena_S28_bc28__testmultiplegenomes.RAST.CDS.1369.
- D-Glucose <=> D-Fructose in the cytosol_0. D glucose aldose ketose isomerase (EC 5.3.1.5), encoded by Lelliottia_amnigena_S28_bc28__testmultiplegenomes.RAST.CDS.2117.
- ATP + D-Fructose => ADP + H+ + D-fructose-6-phosphate in the cytosol_0. ATP:D-fructose 6-phosphotransferase (EC 2.7.1.1, 2.7.1.4), encoded by Lelliottia_amnigena_S28_bc28__testmultiplegenomes.RAST.CDS.4722 or Lelliottia_amnigena_S28_bc28__testmultiplegenomes.RAST.CDS.22.
- D-glucose-6-phosphate <=> D-fructose-6-phosphate in the cytosol_0. D glucose 6 phosphate aldose ketose isomerase (EC 5.3.1.9), encoded by Lelliottia_amnigena_S28_bc28__testmultiplegenomes.RAST.CDS.2032.
- NAD + D-mannitol-1-phosphate <=> NADH + H+ + D-fructose-6-phosphate in the cytosol_0. D-Mannitol-1-phosphate:NAD+ 5-oxidoreductase (EC 1.1.1.17), encoded by Lelliottia_amnigena_S28_bc28__testmultiplegenomes.RAST.CDS.2138.
- D-mannose-6-phosphate <=> D-fructose-6-phosphate in the cytosol_0. D mannose 6 phosphate aldose ketose isomerase (EC 5.3.1.8), encoded by Lelliottia_amnigena_S28_bc28__testmultiplegenomes.RAST.CDS.336 or Lelliottia_amnigena_S28_bc28__testmultiplegenomes.RAST.CDS.337.
- Maltose + Maltohexaose <=> D-Glucose + Maltoheptaose in the cytosol_0. Amylomaltase (maltohexaose) (EC 2.4.1.25), encoded by Lelliottia_amnigena_S28_bc28__testmultiplegenomes.RAST.CDS.2673.
- Phosphate + Maltoheptaose <=> Glucose-1-phosphate + Maltohexaose in the cytosol_0. Maltodextrin phosphorylase (maltoheptaose), encoded by Lelliottia_amnigena_S28_bc28__testmultiplegenomes.RAST.CDS.2671 or Lelliottia_amnigena_S28_bc28__testmultiplegenomes.RAST.CDS.2672.
- Phosphate + Maltopentaose <=> Glucose-1-phosphate + Maltotetraose in the cytosol_0. Maltodextrin phosphorylase (maltopentaose), encoded by Lelliottia_amnigena_S28_bc28__testmultiplegenomes.RAST.CDS.2663 or (Lelliottia_amnigena_S28_bc28__testmultiplegenomes.RAST.CDS.2671 or Lelliottia_amnigena_S28_bc28__testmultiplegenomes.RAST.CDS.2672).
- Phosphate + Maltohexaose <=> Glucose-1-phosphate + Maltopentaose in the cytosol_0. Maltodextrin phosphorylase (maltohexaose), encoded by Lelliottia_amnigena_S28_bc28__testmultiplegenomes.RAST.CDS.2663 or (Lelliottia_amnigena_S28_bc28__testmultiplegenomes.RAST.CDS.2672 or Lelliottia_amnigena_S28_bc28__testmultiplegenomes.RAST.CDS.2671).
- H2O + Bis(5'-adenosyl) pentaphosphate <=> ATP + ADP in the cytosol_0. P1 P5 bis5 adenosylpentaphosphate nucleotidohydrolase ATP forming (EC 3.6.1.61), encoded by Lelliottia_amnigena_S28_bc28__testmultiplegenomes.RAST.CDS.1621.
- 8-methyl-3-hydroxy-decanoyl-ACP <=> H2O + 8-methyl-trans-dec-2-enoyl-ACP in the cytosol_0. 8-methyl-3-hydroxy-decanoyl-ACP hydro-lyase (EC 4.2.1.0), encoded by Lelliottia_amnigena_S28_bc28__testmultiplegenomes.RAST.CDS.766.
- NADH + H+ + 8-methyl-trans-dec-2-enoyl-ACP => NAD + 8-methyl-decanoyl-ACP in the cytosol_0. 8-methyl-trans-dec-2-enoyl-ACP:NAD+ oxidoreductase (A-specific) (EC 1.3.1.0), encoded by Lelliottia_amnigena_S28_bc28__testmultiplegenomes.RAST.CDS.4539.
- S-Adenosyl-L-methionine + Tetrahydropteroyltri-L-glutamate => S-Adenosyl-homocysteine + H+ + 5-Methyltetrahydropteroyltri-L-glutamate in the cytosol_0. Methyltransferase (EC 2.1.1.-), encoded by Lelliottia_amnigena_S28_bc28__testmultiplegenomes.RAST.CDS.4619 or Lelliottia_amnigena_S28_bc28__testmultiplegenomes.RAST.CDS.2515 or Lelliottia_amnigena_S28_bc28__testmultiplegenomes.RAST.CDS.2516.
- S-Adenosyl-L-methionine + trans-Aconitate <=> S-Adenosyl-homocysteine + (E)-3-(Methoxycarbonyl)pent-2-enedioate in the cytosol_0. S adenosyl L methionine E prop 1 ene 1 2 3 tricarboxylate 2 O methyltransferase (EC 2.1.1.144), encoded by Lelliottia_amnigena_S28_bc28__testmultiplegenomes.RAST.CDS.24 or Lelliottia_amnigena_S28_bc28__testmultiplegenomes.RAST.CDS.23.
- ATP + 1,2-Diacyl-sn-glycerol ditetradec-7-enoyl => ADP + 1,2-ditetradec-7-enoyl-sn-glycerol 3-phosphate in the cytosol_0. diacylglycerol kinase (n-C14:1) (EC 2.7.1.107), encoded by Lelliottia_amnigena_S28_bc28__testmultiplegenomes.RAST.CDS.2013.
- CTP + 1,2-ditetradec-7-enoyl-sn-glycerol 3-phosphate => PPi + H+ + CDP-1,2-ditetradec-7-enoylglycerol in the cytosol_0. CDP-diacylglycerol synthetase (n-C14:1) (EC 2.7.7.41), encoded by Lelliottia_amnigena_S28_bc28__testmultiplegenomes.RAST.CDS.1489.
- H2O + CDP-1,2-ditetradec-7-enoylglycerol => CMP + H+ + 1,2-ditetradec-7-enoyl-sn-glycerol 3-phosphate in the cytosol_0. CDP-Diacylglycerol pyrophostatase (n-C14:1) (EC 3.6.1.26), encoded by Lelliottia_amnigena_S28_bc28__testmultiplegenomes.RAST.CDS.2419.
- ATP + 1,2-Dianteisoheptadecanoyl-sn-glycerol <=> ADP + 1,2-dianteisoheptadecanoyl-sn-glycerol 3-phosphate in the cytosol_0. anteisoheptadecanoyl-Diacylglycerol kinase (EC 2.7.1.107), encoded by Lelliottia_amnigena_S28_bc28__testmultiplegenomes.RAST.CDS.2013.
- CTP + 1,2-dianteisoheptadecanoyl-sn-glycerol 3-phosphate => PPi + H+ + CDP-1,2-dianteisoheptadecanoylglycerol in the cytosol_0. anteisoheptadecanoyl-phosphatidate cytidylyltransferase (EC 2.7.7.41), encoded by Lelliottia_amnigena_S28_bc28__testmultiplegenomes.RAST.CDS.1489.
- 5-methyl-3-hydroxy-hexanoyl-ACP <=> H2O + 5-methyl-trans-hex-2-enoyl-ACP in the cytosol_0. 5-methyl-3-hydroxy-hexanoyl-ACP hydro-lyase (EC 4.2.1.0), encoded by Lelliottia_amnigena_S28_bc28__testmultiplegenomes.RAST.CDS.1484 or Lelliottia_amnigena_S28_bc28__testmultiplegenomes.RAST.CDS.766.
- NADH + H+ + 5-methyl-trans-hex-2-enoyl-ACP => NAD + 5-methyl-hexanoyl-ACP in the cytosol_0. 5-methyl-trans-hex-2-enoyl-ACP:NAD+ oxidoreductase (A-specific) (EC 1.3.1.0), encoded by Lelliottia_amnigena_S28_bc28__testmultiplegenomes.RAST.CDS.4539.
- O2 + FMNH2 + Sulfoacetate => H2O + Glyoxalate + FMN + H+ + Sulfite in the cytosol_0. FMNH2-dependent monooxygenase (sulfoacetate), encoded by Lelliottia_amnigena_S28_bc28__testmultiplegenomes.RAST.CDS.782 or Lelliottia_amnigena_S28_bc28__testmultiplegenomes.RAST.CDS.783.
- NH3 + Glyoxalate => H2O + Iminoglycine in the cytosol_0. RXN-13329, encoded by unknown gene.
- 7-methyl-3-hydroxy-octanoyl-ACP <=> H2O + 7-methyl-trans-oct-2-enoyl-ACP in the cytosol_0. 7-methyl-3-hydroxy-octanoyl-ACP hydro-lyase (EC 4.2.1.0), encoded by Lelliottia_amnigena_S28_bc28__testmultiplegenomes.RAST.CDS.1484 or Lelliottia_amnigena_S28_bc28__testmultiplegenomes.RAST.CDS.766.
- NADH + H+ + 7-methyl-trans-oct-2-enoyl-ACP => NAD + 7-methyl-octanoyl-ACP in the cytosol_0. 7-methyl-trans-oct-2-enoyl-ACP:NAD+ oxidoreductase (A-specific) (EC 1.3.1.0), encoded by Lelliottia_amnigena_S28_bc28__testmultiplegenomes.RAST.CDS.4539.
- Acetyl-CoA + Spermidine => CoA + H+ + N8-Acetylspermidine in the cytosol_0. Spermidine acetyltransferase (N8) (EC 2.3.1.57), encoded by Lelliottia_amnigena_S28_bc28__testmultiplegenomes.RAST.CDS.151.
- 2 GSH + H+ + Arsenate <=> H2O + Oxidized glutathione + Arsenite in the cytosol_0. arsenate reductase, encoded by Lelliottia_amnigena_S28_bc28__testmultiplegenomes.RAST.CDS.657.
- H2O + ATP + Selenomethionine => Phosphate + PPi + H+ + Se-Adenosylselenomethionine in the cytosol_0. ATP L selenomethione S adenosyltransferase (EC 2.5.1.6), encoded by Lelliottia_amnigena_S28_bc28__testmultiplegenomes.RAST.CDS.3194.
- O2 + L-Malate => H2O2 + Oxaloacetate in the cytosol_0. (S)-Malate:oxygen oxidoreductase (EC 1.1.3.3), encoded by Lelliottia_amnigena_S28_bc28__testmultiplegenomes.RAST.CDS.3832.
- NAD + TTP => NADP + H+ + dTDP in the cytosol_0. NAD kinase (dTTP) (EC 2.7.1.23), encoded by Lelliottia_amnigena_S28_bc28__testmultiplegenomes.RAST.CDS.3525.
- 24 UDP-N-acetylglucosamine + Palmitoyllipoteichoic acid (n=24), linked, unsubstituted <=> 24 UDP + Palmitoyllipoteichoic acid (n=24), linked, N-acetyl-D-glucosamine in the cytosol_0. palmitoyl-lipoteichoic acid synthesis (n=24), linked, N-acetylglucosamine substituted (EC 2.7.8.-), encoded by Lelliottia_amnigena_S28_bc28__testmultiplegenomes.RAST.CDS.2477 or Lelliottia_amnigena_S28_bc28__testmultiplegenomes.RAST.CDS.2478.
- H2O + gly-pro-L => Glycine + L-Proline in the cytosol_0. methionyl aminopeptidase, encoded by (Lelliottia_amnigena_S28_bc28__testmultiplegenomes.RAST.CDS.1496 or Lelliottia_amnigena_S28_bc28__testmultiplegenomes.RAST.CDS.733) or Lelliottia_amnigena_S28_bc28__testmultiplegenomes.RAST.CDS.904 or Lelliottia_amnigena_S28_bc28__testmultiplegenomes.RAST.CDS.786 or (Lelliottia_amnigena_S28_bc28__testmultiplegenomes.RAST.CDS.2872 or Lelliottia_amnigena_S28_bc28__testmultiplegenomes.RAST.CDS.3642) or Lelliottia_amnigena_S28_bc28__testmultiplegenomes.RAST.CDS.904 or Lelliottia_amnigena_S28_bc28__testmultiplegenomes.RAST.CDS.3603.
- L-Proline + Ubiquinone-8 => H+ + 1-Pyrroline-5-carboxylate + Ubiquinol-8 in the cytosol_0. proline oxidase (EC 1.5.1.2), encoded by Lelliottia_amnigena_S28_bc28__testmultiplegenomes.RAST.CDS.696.
- ATP + CoA + fa4 => PPi + AMP + fa4coa in the cytosol_0. FACOAL150(anteiso) (EC 6.2.1.3), encoded by Lelliottia_amnigena_S28_bc28__testmultiplegenomes.RAST.CDS.321 or Lelliottia_amnigena_S28_bc28__testmultiplegenomes.RAST.CDS.4333 or Lelliottia_amnigena_S28_bc28__testmultiplegenomes.RAST.CDS.320.
- Undecaprenyl diphospho N-acetyl-glucosamine + UDP-N-acetyl-D-mannosaminouronate <=> UDP + Undecaprenyl-diphospho-N-acetylglucosamine-N-acetylmannosaminuronate in the cytosol_0. UDP-N-acetyl-D-mannosaminuronic acid transferase, encoded by Lelliottia_amnigena_S28_bc28__testmultiplegenomes.RAST.CDS.2487.
- (R)-3-Hydroxyacyl-[acyl-carrier protein] <=> H2O + But-2-enoyl-[acyl-carrier protein] in the cytosol_0. 3-hydroxyacyl-[acyl-carrier-protein] dehydratase (n-C4:0) (EC 4.2.1.58), encoded by Lelliottia_amnigena_S28_bc28__testmultiplegenomes.RAST.CDS.766.
- ATP + 1,2-Diisopentadecanoyl-sn-glycerol <=> ADP + 1,2-diisopentadecanoyl-sn-glycerol 3-phosphate in the cytosol_0. isopentadecanoyl-Diacylglycerol kinase (EC 2.7.1.107), encoded by Lelliottia_amnigena_S28_bc28__testmultiplegenomes.RAST.CDS.2013.
- CTP + 1,2-diisopentadecanoyl-sn-glycerol 3-phosphate => PPi + H+ + CDP-1,2-diisopentadecanoylglycerol in the cytosol_0. isopentadecanoyl-phosphatidate cytidylyltransferase (EC 2.7.7.41), encoded by Lelliottia_amnigena_S28_bc28__testmultiplegenomes.RAST.CDS.1489.
- 24 UDP-N-acetylglucosamine + Anteisopentadecanoyllipoteichoic acid (n=24), linked, unsubstituted <=> 24 UDP + Anteisopentadecanoyllipoteichoic acid (n=24), linked, N-acetyl-D-glucosamine in the cytosol_0. anteisopentadecanoyl-lipoteichoic acid synthesis (n=24), linked, N-acetylglucosamine substituted (EC 2.7.8.-), encoded by Lelliottia_amnigena_S28_bc28__testmultiplegenomes.RAST.CDS.2477 or Lelliottia_amnigena_S28_bc28__testmultiplegenomes.RAST.CDS.2478.
- ATP + 1,2-Diacyl-sn-glycerol dihexadecanoyl => ADP + 1,2-dihexadecanoyl-sn-glycerol 3-phosphate in the cytosol_0. diacylglycerol kinase (n-C16:0) (EC 2.7.1.107), encoded by Lelliottia_amnigena_S28_bc28__testmultiplegenomes.RAST.CDS.2013.
- CTP + 1,2-dihexadecanoyl-sn-glycerol 3-phosphate => PPi + H+ + CDP-1,2-dihexadecanoylglycerol in the cytosol_0. CDP-diacylglycerol synthetase (n-C16:0) (EC 2.7.7.41), encoded by Lelliottia_amnigena_S28_bc28__testmultiplegenomes.RAST.CDS.1489.
- H2O + CDP-1,2-dihexadecanoylglycerol => CMP + H+ + 1,2-dihexadecanoyl-sn-glycerol 3-phosphate in the cytosol_0. CDP-Diacylglycerol pyrophostatase (n-C16:0) (EC 3.6.1.26), encoded by Lelliottia_amnigena_S28_bc28__testmultiplegenomes.RAST.CDS.2419.
- NADH + H+ + 14-methyl-trans-pentadec-2-enoyl-ACP => NAD + 14-methyl-pentadecanoyl-ACP in the cytosol_0. 14-methyl-trans-pentadec-2-enoyl-ACP:NAD+ oxidoreductase (A-specific) (EC 1.3.1.0), encoded by Lelliottia_amnigena_S28_bc28__testmultiplegenomes.RAST.CDS.4539.
- ATP + NH3 + Undecaprenyl-diphospho-N-acetylmuramoyl-(N-acetylglucosamine)-L-alanyl-D-glutamyl-L-lysyl-D-alanyl-D-alanine => ADP + Phosphate + H+ + Undecaprenyl-diphospho-N-acetylmuramoyl-(N-acetylglucosamine)-L-alanyl-D-glutaminyl-L-lysyl-D-alanyl-D-alanine in the cytosol_0. Undecaprenyl-diphospho-N-acetylmuramoyl-(N-acetylglucosamine)- (EC 6.3.1.2), encoded by Lelliottia_amnigena_S28_bc28__testmultiplegenomes.RAST.CDS.2359.
- NADH + H+ + 10-methyl-trans-undec-2-enoyl-ACP => NAD + 10-methyl-undecanoyl-ACP in the cytosol_0. 10-methyl-trans-undec-2-enoyl-ACP:NAD+ oxidoreductase (A-specific) (EC 1.3.1.0), encoded by Lelliottia_amnigena_S28_bc28__testmultiplegenomes.RAST.CDS.4539.
- NADH + H+ + 6-methyl-trans-hept-2-enoyl-ACP => NAD + 6-methyl-heptanoyl-ACP in the cytosol_0. 6-methyl-trans-hept-2-enoyl-ACP:NAD+ oxidoreductase (A-specific) (EC 1.3.1.0), encoded by Lelliottia_amnigena_S28_bc28__testmultiplegenomes.RAST.CDS.4539.
- 11-methyl-3-hydroxy-dodecanoyl-ACP <=> H2O + 11-methyl-trans-dodec-2-enoyl-ACP in the cytosol_0. 11-methyl-3-hydroxy-dodecanoyl-ACP hydro-lyase (EC 4.2.1.0), encoded by Lelliottia_amnigena_S28_bc28__testmultiplegenomes.RAST.CDS.766 or Lelliottia_amnigena_S28_bc28__testmultiplegenomes.RAST.CDS.1484.
- NADH + H+ + 11-methyl-trans-dodec-2-enoyl-ACP => NAD + 11-methyl-dodecanoyl-ACP in the cytosol_0. 11-methyl-trans-dodec-2-enoyl-ACP:NAD+ oxidoreductase (A-specific) (EC 1.3.1.0), encoded by Lelliottia_amnigena_S28_bc28__testmultiplegenomes.RAST.CDS.4539.
- 6-methyl-3-hydroxy-octanoyl-ACP <=> H2O + 6-methyl-trans-oct-2-enoyl-ACP in the cytosol_0. 6-methyl-3-hydroxy-octanoyl-ACP hydro-lyase (EC 4.2.1.0), encoded by Lelliottia_amnigena_S28_bc28__testmultiplegenomes.RAST.CDS.766.
- NADH + H+ + 6-methyl-trans-oct-2-enoyl-ACP => NAD + 6-methyl-octanoyl-ACP in the cytosol_0. 6-methyl-trans-oct-2-enoyl-ACP:NAD+ oxidoreductase (A-specific) (EC 1.3.1.0), encoded by Lelliottia_amnigena_S28_bc28__testmultiplegenomes.RAST.CDS.4539.
- => RNA transcription in the cytosol_0. RNA transcription, encoded by (Lelliottia_amnigena_S28_bc28__testmultiplegenomes.RAST.CDS.2068 or Lelliottia_amnigena_S28_bc28__testmultiplegenomes.RAST.CDS.2067) and Lelliottia_amnigena_S28_bc28__testmultiplegenomes.RAST.CDS.3568 and Lelliottia_amnigena_S28_bc28__testmultiplegenomes.RAST.CDS.2782 and Lelliottia_amnigena_S28_bc28__testmultiplegenomes.RAST.CDS.3733 and Lelliottia_amnigena_S28_bc28__testmultiplegenomes.RAST.CDS.3026 and Lelliottia_amnigena_S28_bc28__testmultiplegenomes.RAST.CDS.2297 and Lelliottia_amnigena_S28_bc28__testmultiplegenomes.RAST.CDS.2917 and (Lelliottia_amnigena_S28_bc28__testmultiplegenomes.RAST.CDS.2068 or Lelliottia_amnigena_S28_bc28__testmultiplegenomes.RAST.CDS.2067).
- (R)-3-hydroxy-cis-dodec-5-enoyl-[acyl-carrier protein] <=> H2O + trans-3-cis-5-dodecenoyl-[acyl-carrier protein] in the cytosol_0. 3-hydroxyacyl-[acyl-carrier-protein] dehydratase (n-C12:1) (EC 4.2.1.61), encoded by Lelliottia_amnigena_S28_bc28__testmultiplegenomes.RAST.CDS.766 or Lelliottia_amnigena_S28_bc28__testmultiplegenomes.RAST.CDS.1484.
- H2O + two linked disacharide pentapeptide and tetrapeptide murein units (uncrosslinked, middle of chain) <=> D-Alanine + two linked disacharide tetrapeptide murein units (uncrosslinked, middle of chain) in the cytosol_0. murein D,D-carboxypeptidase (murein5p4p) (periplasm) (EC 3.4.16.4), encoded by Lelliottia_amnigena_S28_bc28__testmultiplegenomes.RAST.CDS.1080 or Lelliottia_amnigena_S28_bc28__testmultiplegenomes.RAST.CDS.896 or Lelliottia_amnigena_S28_bc28__testmultiplegenomes.RAST.CDS.2906 or Lelliottia_amnigena_S28_bc28__testmultiplegenomes.RAST.CDS.4025.
- H2O + UDP-N-acetylmuramoyl-L-alanyl-D-gamma-glutamyl-meso-2,6-diaminopimelate-D-alanine <=> D-Alanine + UDP-N-acetylmuramoyl-L-alanyl-D-gamma-glutamyl-meso-2-6-diaminopimelate in the cytosol_0. UDP-N-acetylmuramoyl-L-alanyl-D-gamma-glutamyl-meso-2,6-diaminopimelate-D-alanine L,D-carboxypeptidase, encoded by Lelliottia_amnigena_S28_bc28__testmultiplegenomes.RAST.CDS.4349.
- H2O + two disacharide linked murein units, pentapeptide crosslinked tetrapeptide (A2pm->D-ala) (middle of chain) <=> D-Alanine + two disacharide linked murein units, tetrapeptide corsslinked tetrapeptide (A2pm->D-ala) (middle of chain) in the cytosol_0. murein D,D-carboxypeptidase (murein5px4p) (periplasm) (EC 3.4.16.4), encoded by Lelliottia_amnigena_S28_bc28__testmultiplegenomes.RAST.CDS.1080 or Lelliottia_amnigena_S28_bc28__testmultiplegenomes.RAST.CDS.4025 or Lelliottia_amnigena_S28_bc28__testmultiplegenomes.RAST.CDS.2906 or Lelliottia_amnigena_S28_bc28__testmultiplegenomes.RAST.CDS.896.
- (R)-3-hydroxy-cis-vacc-11-enoyl-[acyl-carrier protein] <=> H2O + trans-3-cis-11-vacceoyl-[acyl-carrier protein] in the cytosol_0. 3-hydroxyacyl-[acyl-carrier-protein] dehydratase (n-C18:1) (EC 4.2.1.61), encoded by Lelliottia_amnigena_S28_bc28__testmultiplegenomes.RAST.CDS.766.
- H2O + GDP-mannose <=> GDP + D-Mannose in the cytosol_0. GDP-mannose mannosyl hydrolase, encoded by Lelliottia_amnigena_S28_bc28__testmultiplegenomes.RAST.CDS.3987.
- 14-methyl-3-hydroxy-hexa-decanoyl-ACP <=> H2O + 14-methyl-trans-hexa-dec-2-enoyl-ACP in the cytosol_0. 14-methyl-3-hydroxy-hexa-decanoyl-ACP hydro-lyase (EC 4.2.1.0), encoded by Lelliottia_amnigena_S28_bc28__testmultiplegenomes.RAST.CDS.1484 or Lelliottia_amnigena_S28_bc28__testmultiplegenomes.RAST.CDS.766.
- NADH + H+ + 14-methyl-trans-hexa-dec-2-enoyl-ACP => NAD + 14-methyl-hexa-decanoyl-ACP in the cytosol_0. 14-methyl-trans-hexa-dec-2-enoyl-ACP:NAD+ oxidoreductase (A-specific) (EC 1.3.1.0), encoded by Lelliottia_amnigena_S28_bc28__testmultiplegenomes.RAST.CDS.4539.
- Acetyl-CoA + Maltose => CoA + Acetyl-maltose in the cytosol_0. Acetyl-CoA:maltose O-acetyltransferase (EC 2.3.1.79), encoded by Lelliottia_amnigena_S28_bc28__testmultiplegenomes.RAST.CDS.1290.
- H2O + Ala-Leu => L-Alanine + L-Leucine in the cytosol_0. aminopeptidase (EC 3.4.13.18), encoded by (Lelliottia_amnigena_S28_bc28__testmultiplegenomes.RAST.CDS.733 or Lelliottia_amnigena_S28_bc28__testmultiplegenomes.RAST.CDS.1496) or Lelliottia_amnigena_S28_bc28__testmultiplegenomes.RAST.CDS.904 or Lelliottia_amnigena_S28_bc28__testmultiplegenomes.RAST.CDS.786 or (Lelliottia_amnigena_S28_bc28__testmultiplegenomes.RAST.CDS.2872 or Lelliottia_amnigena_S28_bc28__testmultiplegenomes.RAST.CDS.3642) or Lelliottia_amnigena_S28_bc28__testmultiplegenomes.RAST.CDS.904 or Lelliottia_amnigena_S28_bc28__testmultiplegenomes.RAST.CDS.3603.
- 15-methyl-3-hydroxy-hexa-decanoyl-ACP <=> H2O + 15-methyl-trans-hexa-dec-2-enoyl-ACP in the cytosol_0. 15-methyl-3-hydroxy-hexa-decanoyl-ACP hydro-lyase (EC 4.2.1.0), encoded by Lelliottia_amnigena_S28_bc28__testmultiplegenomes.RAST.CDS.766 or Lelliottia_amnigena_S28_bc28__testmultiplegenomes.RAST.CDS.1484.
- NADH + H+ + 15-methyl-trans-hexa-dec-2-enoyl-ACP => NAD + 15-methyl-hexa-decanoyl-ACP in the cytosol_0. 15-methyl-trans-hexa-dec-2-enoyl-ACP:NAD+ oxidoreductase (A-specific) (EC 1.3.1.0), encoded by Lelliottia_amnigena_S28_bc28__testmultiplegenomes.RAST.CDS.4539.
- 2 GTP => 2 PPi + 2 H+ + cdiGMP in the cytosol_0. GTP GTP guanylyltransferase (EC 2.7.7.65), encoded by Lelliottia_amnigena_S28_bc28__testmultiplegenomes.RAST.CDS.559 or Lelliottia_amnigena_S28_bc28__testmultiplegenomes.RAST.CDS.560.
- H2O + cdiGMP <=> H+ + 5'-Phosphoguanylyl(3'->5')guanosine in the cytosol_0. cyclic bis(3->5')diguanylate 3-guanylylhydrolase (EC 3.1.4.52), encoded by Lelliottia_amnigena_S28_bc28__testmultiplegenomes.RAST.CDS.2573 or Lelliottia_amnigena_S28_bc28__testmultiplegenomes.RAST.CDS.4324 or Lelliottia_amnigena_S28_bc28__testmultiplegenomes.RAST.CDS.2563 or (Lelliottia_amnigena_S28_bc28__testmultiplegenomes.RAST.CDS.3699 or Lelliottia_amnigena_S28_bc28__testmultiplegenomes.RAST.CDS.3700 or Lelliottia_amnigena_S28_bc28__testmultiplegenomes.RAST.CDS.3698) or Lelliottia_amnigena_S28_bc28__testmultiplegenomes.RAST.CDS.4535 or Lelliottia_amnigena_S28_bc28__testmultiplegenomes.RAST.CDS.1992.
- ATP + CoA + fa12 => PPi + AMP + fa12coa in the cytosol_0. FACOAL170(anteiso) (EC 6.2.1.3), encoded by Lelliottia_amnigena_S28_bc28__testmultiplegenomes.RAST.CDS.320 or Lelliottia_amnigena_S28_bc28__testmultiplegenomes.RAST.CDS.321 or Lelliottia_amnigena_S28_bc28__testmultiplegenomes.RAST.CDS.4333.
- => Protein biosynthesis in the cytosol_0. Protein biosynthesis, encoded by (Lelliottia_amnigena_S28_bc28__testmultiplegenomes.RAST.CDS.2174 and Lelliottia_amnigena_S28_bc28__testmultiplegenomes.RAST.CDS.2789 and Lelliottia_amnigena_S28_bc28__testmultiplegenomes.RAST.CDS.4270 and (Lelliottia_amnigena_S28_bc28__testmultiplegenomes.RAST.CDS.2778 or Lelliottia_amnigena_S28_bc28__testmultiplegenomes.RAST.CDS.1294) and Lelliottia_amnigena_S28_bc28__testmultiplegenomes.RAST.CDS.3695 and (Lelliottia_amnigena_S28_bc28__testmultiplegenomes.RAST.CDS.2436 or Lelliottia_amnigena_S28_bc28__testmultiplegenomes.RAST.CDS.1295) and Lelliottia_amnigena_S28_bc28__testmultiplegenomes.RAST.CDS.3531 and Lelliottia_amnigena_S28_bc28__testmultiplegenomes.RAST.CDS.2750 and Lelliottia_amnigena_S28_bc28__testmultiplegenomes.RAST.CDS.627 and Lelliottia_amnigena_S28_bc28__testmultiplegenomes.RAST.CDS.3907 and (Lelliottia_amnigena_S28_bc28__testmultiplegenomes.RAST.CDS.830 or Lelliottia_amnigena_S28_bc28__testmultiplegenomes.RAST.CDS.829) and Lelliottia_amnigena_S28_bc28__testmultiplegenomes.RAST.CDS.1636 and Lelliottia_amnigena_S28_bc28__testmultiplegenomes.RAST.CDS.2772 and Lelliottia_amnigena_S28_bc28__testmultiplegenomes.RAST.CDS.1868 and Lelliottia_amnigena_S28_bc28__testmultiplegenomes.RAST.CDS.2767 and Lelliottia_amnigena_S28_bc28__testmultiplegenomes.RAST.CDS.2781 and Lelliottia_amnigena_S28_bc28__testmultiplegenomes.RAST.CDS.2766 and Lelliottia_amnigena_S28_bc28__testmultiplegenomes.RAST.CDS.2763 and Lelliottia_amnigena_S28_bc28__testmultiplegenomes.RAST.CDS.1870 and Lelliottia_amnigena_S28_bc28__testmultiplegenomes.RAST.CDS.2783 and Lelliottia_amnigena_S28_bc28__testmultiplegenomes.RAST.CDS.2852 and Lelliottia_amnigena_S28_bc28__testmultiplegenomes.RAST.CDS.2764 and Lelliottia_amnigena_S28_bc28__testmultiplegenomes.RAST.CDS.1638 and Lelliottia_amnigena_S28_bc28__testmultiplegenomes.RAST.CDS.2769 and Lelliottia_amnigena_S28_bc28__testmultiplegenomes.RAST.CDS.2921 and Lelliottia_amnigena_S28_bc28__testmultiplegenomes.RAST.CDS.2770 and Lelliottia_amnigena_S28_bc28__testmultiplegenomes.RAST.CDS.2761 and Lelliottia_amnigena_S28_bc28__testmultiplegenomes.RAST.CDS.2756 and Lelliottia_amnigena_S28_bc28__testmultiplegenomes.RAST.CDS.478 and Lelliottia_amnigena_S28_bc28__testmultiplegenomes.RAST.CDS.481 and Lelliottia_amnigena_S28_bc28__testmultiplegenomes.RAST.CDS.2296 and Lelliottia_amnigena_S28_bc28__testmultiplegenomes.RAST.CDS.480 and Lelliottia_amnigena_S28_bc28__testmultiplegenomes.RAST.CDS.2757 and Lelliottia_amnigena_S28_bc28__testmultiplegenomes.RAST.CDS.2175 and Lelliottia_amnigena_S28_bc28__testmultiplegenomes.RAST.CDS.2762 and Lelliottia_amnigena_S28_bc28__testmultiplegenomes.RAST.CDS.1495 and Lelliottia_amnigena_S28_bc28__testmultiplegenomes.RAST.CDS.483 and Lelliottia_amnigena_S28_bc28__testmultiplegenomes.RAST.CDS.2775 and Lelliottia_amnigena_S28_bc28__testmultiplegenomes.RAST.CDS.3534 and (Lelliottia_amnigena_S28_bc28__testmultiplegenomes.RAST.CDS.3616 or Lelliottia_amnigena_S28_bc28__testmultiplegenomes.RAST.CDS.3615) and Lelliottia_amnigena_S28_bc28__testmultiplegenomes.RAST.CDS.3389 and Lelliottia_amnigena_S28_bc28__testmultiplegenomes.RAST.CDS.2768 and Lelliottia_amnigena_S28_bc28__testmultiplegenomes.RAST.CDS.2749 and Lelliottia_amnigena_S28_bc28__testmultiplegenomes.RAST.CDS.3233 and Lelliottia_amnigena_S28_bc28__testmultiplegenomes.RAST.CDS.2780 and Lelliottia_amnigena_S28_bc28__testmultiplegenomes.RAST.CDS.2870 and Lelliottia_amnigena_S28_bc28__testmultiplegenomes.RAST.CDS.2779 and Lelliottia_amnigena_S28_bc28__testmultiplegenomes.RAST.CDS.2111 and Lelliottia_amnigena_S28_bc28__testmultiplegenomes.RAST.CDS.2110 and Lelliottia_amnigena_S28_bc28__testmultiplegenomes.RAST.CDS.2765 and Lelliottia_amnigena_S28_bc28__testmultiplegenomes.RAST.CDS.1070 and Lelliottia_amnigena_S28_bc28__testmultiplegenomes.RAST.CDS.2776 and Lelliottia_amnigena_S28_bc28__testmultiplegenomes.RAST.CDS.2071 and Lelliottia_amnigena_S28_bc28__testmultiplegenomes.RAST.CDS.2771 and Lelliottia_amnigena_S28_bc28__testmultiplegenomes.RAST.CDS.1246 and Lelliottia_amnigena_S28_bc28__testmultiplegenomes.RAST.CDS.2853 and Lelliottia_amnigena_S28_bc28__testmultiplegenomes.RAST.CDS.3028 and Lelliottia_amnigena_S28_bc28__testmultiplegenomes.RAST.CDS.2774 and Lelliottia_amnigena_S28_bc28__testmultiplegenomes.RAST.CDS.2901 and Lelliottia_amnigena_S28_bc28__testmultiplegenomes.RAST.CDS.2070 and Lelliottia_amnigena_S28_bc28__testmultiplegenomes.RAST.CDS.4262 and (Lelliottia_amnigena_S28_bc28__testmultiplegenomes.RAST.CDS.788 or Lelliottia_amnigena_S28_bc28__testmultiplegenomes.RAST.CDS.789) and (Lelliottia_amnigena_S28_bc28__testmultiplegenomes.RAST.CDS.1736 or Lelliottia_amnigena_S28_bc28__testmultiplegenomes.RAST.CDS.2710) and Lelliottia_amnigena_S28_bc28__testmultiplegenomes.RAST.CDS.2759 and Lelliottia_amnigena_S28_bc28__testmultiplegenomes.RAST.CDS.2773 and Lelliottia_amnigena_S28_bc28__testmultiplegenomes.RAST.CDS.362 and Lelliottia_amnigena_S28_bc28__testmultiplegenomes.RAST.CDS.2758 and Lelliottia_amnigena_S28_bc28__testmultiplegenomes.RAST.CDS.479 and Lelliottia_amnigena_S28_bc28__testmultiplegenomes.RAST.CDS.2760 and Lelliottia_amnigena_S28_bc28__testmultiplegenomes.RAST.CDS.1867) or Lelliottia_amnigena_S28_bc28__testmultiplegenomes.RAST.CDS.1475 or Lelliottia_amnigena_S28_bc28__testmultiplegenomes.RAST.CDS.3838 or Lelliottia_amnigena_S28_bc28__testmultiplegenomes.RAST.CDS.2072.
- H2O + Tetradecenoyl-CoA => CoA + 2 H+ + tetradecenoate in the cytosol_0. fatty-acid-CoA thioesterase (tetradecenoate), encoded by Lelliottia_amnigena_S28_bc28__testmultiplegenomes.RAST.CDS.1317.
- (R)-3-hydroxy-cis-palm-9-eoyl-[acyl-carrier protein] <=> H2O + trans-3-cis-9-palmitoleoyl-[acyl-carrier protein] in the cytosol_0. 3-hydroxyacyl-[acyl-carrier-protein] dehydratase (n-C16:1) (EC 4.2.1.61), encoded by Lelliottia_amnigena_S28_bc28__testmultiplegenomes.RAST.CDS.766.
- ATP + Phosphate <=> ADP + PPi in the cytosol_0. polyphosphate kinase (EC 2.7.4.1), encoded by Lelliottia_amnigena_S28_bc28__testmultiplegenomes.RAST.CDS.3633.
- NADP + GDP-L-rhamnose <=> NADPH + H+ + GDP-4-oxo-L-rhamnose in the cytosol_0. dTDP-6-deoxy-L-mannose:NADP+ 4-oxidoreductase (EC 1.1.1.133), encoded by Lelliottia_amnigena_S28_bc28__testmultiplegenomes.RAST.CDS.4000.